Endocrine resistance - Pan troglodytes (chimpanzee)
KEGG pathway ptr01522
Organism: Pan troglodytes (chimpanzee) (Eukaryotes > Animals > Mammals > Primates)
Projected from a reference pathway through KEGG orthologs, so not all of it need apply to this organism.
Class: Human Diseases > Drug resistance: antineoplastic

Endocrine therapy is a key treatment strategy to control or eradicate hormone-responsive breast cancer. The most commonly used endocrine therapy agents are selective estrogen receptor modulators (SERMs, e.g. tamoxifen), estrogen synthesis inhibitors (e.g. aromatase inhibitors (AIs) such as anastrozole, letrozole, and exemestane), and selective estrogen receptor down-regulators (SERDs, e.g. fulvestrant). However, resistance to these agents has become a major clinical obstacle. Mechanisms of endocrine resistance include loss of ER-alpha expression, altered expression of coactivators or coregulators that play a critical role in ER-mediated gene transcription, ligand-independent growth factor signaling cascades that activate kinases and ER-phosphorylation, altered availability of active tamoxifen metabolites regulated by drug-metabolizing enzymes, such as CYP2D6, and deregulation of the cell cycle and apoptotic machinery.

Interactions and regulation (reference wiring, genes placed by orthology)
- Key: -> activation, -| inhibition, => induced expression, =| repressed expression, --- binding, -+- dissociation, ..> indirect effect, -/- lost interaction, ... state change.
- Endoxifen -| ESR1/ESR2
- Fulvestrant (JAN/USP/INN) -| ESR1/ESR2
- Estradiol-17beta -/- ESR1/ESR2
- ESR1/ESR2 --- NCOA3 group (NCOA3, MED1, CARM1, 100614879 [CARM1])
- Estradiol-17beta -> GPER1
- GPER1 -> GNAS/104003639 [GNAS]
- GNAS/104003639 [GNAS] -> SRC; ADCY1 group (ADCY1, ADCY2, ADCY3, ADCY4, ADCY5, ADCY6, ADCY7, ADCY8, ADCY9)
- SRC -> MMP2/MMP9
- MMP2/MMP9 -> HBEGF
- HBEGF -> HBEGF
- HBEGF -> EGFR
- EGFR -> SHC1 group (SHC1, SHC2, SHC3, SHC4); PIK3CD group (PIK3CD, PIK3CA, PIK3CB, PIK3R2, PIK3R3, PIK3R1)
- SHC1 group -> GRB2
- GRB2 -> SOS2/SOS1
- SOS2/SOS1 -> HRAS/KRAS/NRAS
- HRAS/KRAS/NRAS -> ARAF/BRAF/RAF1
- ARAF/BRAF/RAF1 -> MAP2K1/MAP2K2/100611792 [MAP2K2] (phosphorylation)
- MAP2K1/MAP2K2/100611792 [MAP2K2] -> MAPK3/MAPK1 (phosphorylation)
- MAPK3/MAPK1 -> JUN; FOS (phosphorylation)
- PIK3CD group -> AKT3/AKT2/AKT1 (indirect effect)
- AKT3/AKT2/AKT1 -> MTOR (indirect effect)
- MTOR -> RPS6KB1/RPS6KB2
- RPS6KB1/RPS6KB2 -> NCOA3 group; ESR1/ESR2; FOS/JUN/SP1 (phosphorylation)
- NCOA3 group --- FOS/JUN/SP1
- ADCY1 group -> 3',5'-Cyclic AMP
- 3',5'-Cyclic AMP -> PRKACA group (PRKACA, PRKY, PRKACB, PRKACG, PRKX)
- PRKACA group -| ARAF/BRAF/RAF1 (phosphorylation)
- PRKACA group -> ESR1/ESR2; NCOA3 group; FOS/JUN/SP1; RPS6KB1/RPS6KB2 (phosphorylation)
- ESR1/ESR2 --- NCOR1
- IGF1 -> IGF1R
- IGF1R -> SHC1 group; PIK3CD group
- GPER1 --- PTK2; SRC
- PTK2 --- SRC
- PTK2 -> PIK3CD group
- Tamoxifen (INN) -> GPER1
- ERBB2 -> SHC1 group; PIK3CD group
- NCOA3 group --- SRC
- SRC -> ESR1/ESR2; NCOA3 group; FOS/JUN/SP1 (phosphorylation)
- MAPK11 group (MAPK11, MAPK14, MAPK13, MAPK12) -> ESR1/ESR2; NCOA3 group; FOS/JUN/SP1 (phosphorylation)
- JAG1/JAG2 -> NOTCH1 group (NOTCH1, NOTCH2, NOTCH3, NOTCH4)
- BCL2 -| BAX; BAD; BIK
- MAPK8/MAPK10/MAPK9 -> ESR1/ESR2; NCOA3 group; FOS/JUN/SP1 (phosphorylation)
- MDM2 -| TP53
- TP53 -> CDKN2A; CDKN2C; CDKN1A; CDKN1B
- CDKN1A -| CDK4
- CDK4 -| RB1
- RB1 -| E2F1/E2F2/E2F3
- CDKN2A -| CDK4
- CDKN1B -| CDK4
- CDKN2C -| CDK4
- CCND1 -> CDK4
- DLL4/DLL1/DLL3 -> NOTCH1 group

Genes
- PIK3CD (457922): phosphatidylinositol 4,5-bisphosphate 3-kinase catalytic subunit delta isoform isoform X1 [K00922; EC 2.7.1.153]
- PIK3CA (460858): phosphatidylinositol 4,5-bisphosphate 3-kinase catalytic subunit alpha isoform [K00922; EC 2.7.1.153]
- PIK3CB (471079): phosphatidylinositol 4,5-bisphosphate 3-kinase catalytic subunit beta isoform isoform X1 [K00922; EC 2.7.1.153]
- MMP2 (454094): 72 kDa type IV collagenase isoform X1 [K01398; EC 3.4.24.24]
- MMP9 (458294): matrix metalloproteinase-9 [K01403; EC 3.4.24.35]
- CDK4 (452025): cyclin-dependent kinase 4 [K02089; EC 2.7.11.22]
- BAD (100615623): bcl2-associated agonist of cell death [K02158]
- BAX (747093): apoptosis regulator BAX isoform X1 [K02159]
- BCL2 (738409): apoptosis regulator Bcl-2 isoform X1 [K02161]
- NOTCH1 (464865): neurogenic locus notch homolog protein 1 isoform X3 [K02599]
- PIK3R2 (455855): phosphatidylinositol 3-kinase regulatory subunit beta [K02649]
- PIK3R3 (456565): phosphatidylinositol 3-kinase regulatory subunit gamma isoform X2 [K02649]
- PIK3R1 (461836): phosphatidylinositol 3-kinase regulatory subunit alpha isoform X2 [K02649]
- HRAS (466302): GTPase HRas isoform X1 [K02833]
- SOS2 (452897): son of sevenless homolog 2 isoform X1 [K03099]
- SOS1 (459171): son of sevenless homolog 1 isoform X2 [K03099]
- GPER1 (107971974): G-protein coupled estrogen receptor 1 [K04246]
- PRKACA (107966260): cAMP-dependent protein kinase catalytic subunit alpha isoform X1 [K04345; EC 2.7.11.11]
- PRKY (449495): protein kinase, X-linked [K04345; EC 2.7.11.11]
- PRKACA (455776): protein kinase, cAMP-dependent, catalytic, alpha [K04345; EC 2.7.11.11]
- PRKACB (469367): cAMP-dependent protein kinase catalytic subunit beta isoform X11 [K04345; EC 2.7.11.11]
- PRKACG (472944): cAMP-dependent protein kinase catalytic subunit gamma [K04345; EC 2.7.11.11]
- PRKX (751063): cAMP-dependent protein kinase catalytic subunit PRKX-like; K04345 protein kinase A [K04345; EC 2.7.11.11]
- EGFR (463415): epidermal growth factor receptor isoform X2 [K04361; EC 2.7.10.1]
- GRB2 (737245): growth factor receptor-bound protein 2 [K04364]
- BRAF (463781): serine/threonine-protein kinase B-raf isoform X2 [K04365; EC 2.7.11.1]
- RAF1 (460182): RAF proto-oncogene serine/threonine-protein kinase isoform X2 [K04366; EC 2.7.11.1]
- MAP2K1 (450188): dual specificity mitogen-activated protein kinase kinase 1 [K04368; EC 2.7.12.2]
- 100611792: dual specificity mitogen-activated protein kinase kinase 2-like [K04369; EC 2.7.12.2]
- MAP2K2 (456390): dual specificity mitogen-activated protein kinase kinase 2 isoform X1 [K04369; EC 2.7.12.2]
- MAPK3 (454037): mitogen-activated protein kinase 3 isoform X1 [K04371; EC 2.7.11.24]
- MAPK1 (458680): mitogen-activated protein kinase 1 [K04371; EC 2.7.11.24]
- FOS (453047): proto-oncogene c-Fos [K04379]
- MAPK8 (450445): mitogen-activated protein kinase 8 isoform X1 [K04440; EC 2.7.11.24]
- MAPK10 (461358): mitogen-activated protein kinase 10 isoform X3 [K04440; EC 2.7.11.24]
- MAPK9 (462336): mitogen-activated protein kinase 9 isoform X1 [K04440; EC 2.7.11.24]
- MAPK11 (104003820): mitogen-activated protein kinase 11 [K04441; EC 2.7.11.24]
- MAPK14 (450161): mitogen-activated protein kinase 14 [K04441; EC 2.7.11.24]
- MAPK13 (462644): mitogen-activated protein kinase 13 [K04441; EC 2.7.11.24]
- MAPK12 (747077): mitogen-activated protein kinase 12 isoform X1 [K04441; EC 2.7.11.24]
- JUN (456893): transcription factor AP-1 [K04448]
- TP53 (455214): cellular tumor antigen p53 isoform X2 [K04451]
- AKT3 (100609583): RAC-gamma serine/threonine-protein kinase [K04456; EC 2.7.11.1]
- AKT2 (456035): RAC-beta serine/threonine-protein kinase isoform X4 [K04456; EC 2.7.11.1]
- AKT1 (740898): RAC-alpha serine/threonine-protein kinase isoform X1 [K04456; EC 2.7.11.1]
- CCND1 (747442): G1/S-specific cyclin-D1 [K04503]
- 104003639: neuroendocrine secretory protein 55 [K04632]
- GNAS (469986): guanine nucleotide-binding protein G(s) subunit alpha isoform X5 [K04632]
- NCOR1 (468370): nuclear receptor corepressor 1 isoform X1 [K04650]
- SP1 (451939): transcription factor Sp1 isoform X1 [K04684]
- RPS6KB1 (468426): ribosomal protein S6 kinase beta-1 isoform X1 [K04688; EC 2.7.11.1]
- RPS6KB2 (746903): ribosomal protein S6 kinase beta-2 [K04688; EC 2.7.11.1]
- ERBB2 (454636): receptor tyrosine-protein kinase erbB-2 isoform X1 [K05083; EC 2.7.10.1]
- IGF1R (453676): insulin-like growth factor 1 receptor isoform X1 [K05087; EC 2.7.10.1]
- IGF1 (741055): insulin-like growth factor I isoform X6 [K05459]
- ABCB11 (470717): bile salt export pump isoform X2 [K05664]
- SRC (458229): proto-oncogene tyrosine-protein kinase Src isoform X1 [K05704; EC 2.7.10.2]
- PTK2 (464422): focal adhesion kinase 1 isoform X15 [K05725; EC 2.7.10.2]
- CARM1 (100614215): histone-arginine methyltransferase CARM1 isoform X1 [K05931; EC 2.1.1.319]
- 100614879: LOW QUALITY PROTEIN: histone-arginine methyltransferase CARM1-like [K05931; EC 2.1.1.319]
- DLL4 (453344): delta-like protein 4 [K06051]
- DLL1 (465121): delta-like protein 1 isoform X2 [K06051]
- DLL3 (736571): delta-like protein 3 isoform X2 [K06051]
- JAG1 (748073): protein jagged-1 [K06052]
- SHC1 (457351): SHC-transforming protein 1 isoform X7 [K06279]
- RB1 (452715): retinoblastoma-associated protein isoform X2 [K06618]
- E2F3 (471865): transcription factor E2F3 isoform X1 [K06620]
- CDKN2A (465021): cyclin-dependent kinase inhibitor 2A [K06621]
- CDKN2C (469319): cyclin-dependent kinase 4 inhibitor C [K06622]
- CDKN1B (466947): cyclin-dependent kinase inhibitor 1B [K06624]
- CDKN1A (104001067): cyclin-dependent kinase inhibitor 1 isoform X2 [K06625]
- MDM2 (742141): E3 ubiquitin-protein ligase Mdm2 isoform X1 [K06643; EC 2.3.2.27]
- MTOR (457945): serine/threonine-protein kinase mTOR isoform X1 [K07203; EC 2.7.11.1]
- KRAS (473387): GTPase KRas isoform X1 [K07827]
- NRAS (742713): GTPase NRas [K07828]
- ADCY1 (463392): adenylate cyclase type 1 [K08041; EC 4.6.1.1]
- ADCY2 (100608010): adenylate cyclase type 2 isoform X1 [K08042; EC 4.6.1.1]
- ADCY3 (459070): adenylate cyclase type 3 isoform X1 [K08043; EC 4.6.1.1]
- ADCY4 (452819): adenylate cyclase type 4 isoform X1 [K08044; EC 4.6.1.1]
- ADCY5 (470905): adenylate cyclase type 5 isoform X1 [K08045; EC 4.6.1.1]
- ADCY6 (451866): adenylate cyclase type 6 [K08046; EC 4.6.1.1]
- ADCY7 (473278): adenylate cyclase type 7 isoform X1 [K08047; EC 4.6.1.1]
- ADCY8 (464400): adenylate cyclase type 8 isoform X1 [K08048; EC 4.6.1.1]
- ADCY9 (453869): adenylate cyclase type 9 isoform X1 [K08049; EC 4.6.1.1]
- HBEGF (735979): proheparin-binding EGF-like growth factor [K08523]
- ESR1 (463079): estrogen receptor isoform X2 [K08550]
- ESR2 (452964): estrogen receptor beta isoform X1 [K08551]
- ARAF (100614256): serine/threonine-protein kinase A-Raf isoform X1 [K08845; EC 2.7.11.1]
- E2F2 (469153): transcription factor E2F2 isoform X2 [K09389]
- NCOA3 (458308): nuclear receptor coactivator 3 isoform X1 [K11256; EC 2.3.1.48]
- MED1 (454629): mediator of RNA polymerase II transcription subunit 1 isoform X1 [K15144]
- SHC2 (749831): LOW QUALITY PROTEIN: SHC-transforming protein 2 [K17447]
- SHC3 (450176): SHC-transforming protein 3 isoform X1 [K17448]
- SHC4 (453414): SHC-transforming protein 4 [K17449]
- E2F1 (107969994): transcription factor E2F1 [K17454]
- 112206755: cytochrome P450 2D6-like isoform X1 [K17712; EC 1.14.14.1]
- CYP2D6 (470228): cytochrome P450 2D6 [K17712; EC 1.14.14.1]
- BIK (470232): Bcl-2-interacting killer [K18452]
- NOTCH2 (457173): neurogenic locus notch homolog protein 2 isoform X1 [K20994]
- NOTCH3 (455792): neurogenic locus notch homolog protein 3 isoform X1 [K20995]
- NOTCH4 (462587): neurogenic locus notch homolog protein 4 [K20996]
- JAG2 (453210): LOW QUALITY PROTEIN: protein jagged-2 [K21635]
